A KEGG organism pathway
Organism: Lacinutrix neustonica (Prokaryotes > Bacteria > Bacteroidota > Lacinutrix)
Derived from the reference map by orthology, which does not show that the pathway is active here.

## Reactions
  alpha-Aminopropiononitrile => Alanine. alpha-Aminopropiononitrile + 2 H2O <=> Alanine + Ammonia (R03542, EC 3.5.5.1). Catalysed by nitrilase: N7U66_15875.
  gamma-Amino-gamma-cyanobutanoate => Glutamate. gamma-Amino-gamma-cyanobutanoate + 2 H2O <=> Glutamate + Ammonia (R01887, EC 3.5.5.1). Catalysed by nitrilase: N7U66_15875.
  Dhurrin => (S)-4-Hydroxymandelonitrile. Dhurrin + H2O <=> (S)-4-Hydroxymandelonitrile + beta-D-Glucose (R10035, EC 3.2.1.21). Catalysed by beta-glucosidase: bglX (N7U66_03590).
  Prunasin => Mandelonitrile. Prunasin + H2O <=> Mandelonitrile + D-Glucose (R02558, EC 3.2.1.21). Catalysed by beta-glucosidase: bglX.
  Amygdalin => Prunasin. Prunasin + D-Glucose <=> Amygdalin + H2O (R02985, EC 3.2.1.21). Catalysed by beta-glucosidase: bglX.
  Lotaustralin => (2R)-2-Hydroxy-2-methylbutanenitrile. Lotaustralin + H2O <=> (2R)-2-Hydroxy-2-methylbutanenitrile + beta-D-Glucose (R10039, EC 3.2.1.21). Catalysed by beta-glucosidase: bglX.
  Linamarin => Acetone cyanohydrin. Linamarin + H2O <=> Acetone cyanohydrin + beta-D-Glucose (R10040, EC 3.2.1.21). Catalysed by beta-glucosidase: bglX.

Name of this pathway: Cyanoamino acid metabolism - Lacinutrix neustonica
KEGG pathway lnu00460
Class: Metabolism > Metabolism of other amino acids
